A KEGG organism pathway
Organism: Prosthecochloris aestuarii (Prokaryotes > Bacteria > Chlorobiota > Prosthecochloris)
Derived from the reference map by orthology, which does not show that the pathway is active here.

[Reaction sequence 1]
(1) L-Glutamate => L-Glutamyl 5-phosphate. ATP + L-Glutamate <=> ADP + L-Glutamyl 5-phosphate (R00239, EC 2.7.2.11). Catalysed by glutamate 5-kinase: Paes_1575.
(2) L-Glutamyl 5-phosphate => L-Glutamate 5-semialdehyde. L-Glutamate 5-semialdehyde + Orthophosphate + NADP+ <=> L-Glutamyl 5-phosphate + NADPH + H+ (R03313, EC 1.2.1.41). Catalysed by glutamate-5-semialdehyde dehydrogenase: Paes_1576.
(3) L-Glutamate 5-semialdehyde <=> (S)-1-Pyrroline-5-carboxylate. L-Glutamate 5-semialdehyde <=> (S)-1-Pyrroline-5-carboxylate + H2O (R03314). Non-enzymatic.
(4) (S)-1-Pyrroline-5-carboxylate <=> L-Proline. L-Proline + NADP+ <=> (S)-1-Pyrroline-5-carboxylate + NADPH + H+ (R01251, EC 1.5.1.2). Catalysed by pyrroline-5-carboxylate reductase: Paes_2120.

[Further reactions]
- L-Arginine => Agmatine. L-Arginine <=> Agmatine + CO2 (R00566, EC 4.1.1.19). Catalysed by arginine decarboxylase: Paes_0705.
- N4-Acetylaminobutanal => 4-Acetamidobutanoate. N4-Acetylaminobutanal + NAD+ + H2O <=> 4-Acetamidobutanoate + NADH + H+ (R05050, EC 1.2.1.3). Catalysed by aldehyde dehydrogenase (NAD+): Paes_1918.
- (S)-1-Pyrroline-5-carboxylate <=> L-Proline. L-Proline + NAD+ <=> (S)-1-Pyrroline-5-carboxylate + NADH + H+ (R01248, EC 1.5.1.2). Catalysed by pyrroline-5-carboxylate reductase: Paes_2120.
- Agmatine => N-Carbamoylputrescine. Agmatine + H2O <=> N-Carbamoylputrescine + Ammonia (R01416, EC 3.5.3.12). Catalysed by agmatine deiminase: Paes_1604.
- N-Carbamoylputrescine => Putrescine. N-Carbamoylputrescine + H2O <=> Putrescine + CO2 + Ammonia (R01152, EC 3.5.1.53). Catalysed by N-carbamoylputrescine amidase: Paes_1608.
- 4-Aminobutyraldehyde => 4-Aminobutanoate. 4-Aminobutyraldehyde + NADP+ + H2O <=> 4-Aminobutanoate + NADPH + H+ (R01986, EC 1.2.1.3). Catalysed by aldehyde dehydrogenase (NAD+): Paes_1918.
- 4-Aminobutyraldehyde => 4-Aminobutanoate. 4-Aminobutyraldehyde + NAD+ + H2O <=> 4-Aminobutanoate + NADH + H+ (R02549, EC 1.2.1.3). Catalysed by aldehyde dehydrogenase (NAD+): Paes_1918.
- L-1-Pyrroline-3-hydroxy-5-carboxylate => Hydroxyproline. Hydroxyproline + NAD+ <=> L-1-Pyrroline-3-hydroxy-5-carboxylate + NADH + H+ (R03291, EC 1.5.1.2). Catalysed by pyrroline-5-carboxylate reductase: Paes_2120.
- L-1-Pyrroline-3-hydroxy-5-carboxylate => Hydroxyproline. Hydroxyproline + NADP+ <=> L-1-Pyrroline-3-hydroxy-5-carboxylate + NADPH + H+ (R03293, EC 1.5.1.2). Catalysed by pyrroline-5-carboxylate reductase: Paes_2120.
- L-erythro-4-Hydroxyglutamate => (4R)-4-Hydroxy-2-oxoglutarate. L-erythro-4-Hydroxyglutamate + 2-Oxoglutarate <=> (4R)-4-Hydroxy-2-oxoglutarate + L-Glutamate (R05052, EC 2.6.1.1). Catalysed by aspartate aminotransferase: Paes_1370.

This pathway is Arginine and proline metabolism - Prosthecochloris aestuarii.
KEGG pathway paa00330
Class: Metabolism > Amino acid metabolism

[Modules complete in this genome]
- Proline biosynthesis, glutamate => proline (M00015)
